MapMan bin: Phytohormone action > signalling peptides > NCRP (non-cysteine-rich-peptide) category > IDL-peptide activity
Species: Avicennia marina
Database: MapMan bin assignment (PLAZA 5.0)
Identifier: 11.10.1.5
Parent bin: Phytohormone action > signalling peptides > NCRP (non-cysteine-rich-peptide) category
Child terms with annotated genes: Phytohormone action > signalling peptides > NCRP (non-cysteine-rich-peptide) category > IDL-peptide activity > IDA/IDL-precursor polypeptide (1); Phytohormone action > signalling peptides > NCRP (non-cysteine-rich-peptide) category > IDL-peptide activity > IDA/IDL-peptide receptor (HAESA) (5)

Phytohormone action > signalling peptides > NCRP (non-cysteine-rich-peptide) category > IDL-peptide activity > IDA/IDL-precursor polypeptide (1):
- MSTRG.27272

Phytohormone action > signalling peptides > NCRP (non-cysteine-rich-peptide) category > IDL-peptide activity > IDA/IDL-peptide receptor (HAESA) (5):
MSTRG.3494, MSTRG.15848, MSTRG.7362, MSTRG.15127, MSTRG.14714
